Organism: Flavihumibacter rivuli IMCC34838, genome GCF_018595685.2 (Bacteroidota); 14 of 15 orthologous groups of one pathway present.

- NuoB, NADH:ubiquinone oxidoreductase 20 kD subunit (chain B) or related Fe-S oxidoreductase (COG0377; EC 7.1.1.2): KJS94_RS09120 (WP_214447533.1, 193 aa)
- NuoD, NADH:ubiquinone oxidoreductase 49 kD subunit (chain D) (COG0649; EC 7.1.1.2): KJS94_RS09110 (WP_214447535.1, 413 aa)
- NuoK, NADH:ubiquinone oxidoreductase subunit 11 or 4L (chain K) (COG0713; EC 7.1.1.2): KJS94_RS09065 (WP_214447544.1, 112 aa)
- NuoA, NADH:ubiquinone oxidoreductase subunit 3 (chain A) (COG0838; EC 7.1.1.2): KJS94_RS09125 (WP_214447532.1, 133 aa)
- NuoJ, NADH:ubiquinone oxidoreductase subunit 6 (chain J) (COG0839; EC 7.1.1.2): KJS94_RS09070 (WP_214447543.1, 166 aa)
- NuoC, NADH:ubiquinone oxidoreductase 27 kD subunit (chain C) (COG0852; EC 7.1.1.2): KJS94_RS09115 (WP_214447534.1, 172 aa)
- NuoH, NADH:ubiquinone oxidoreductase subunit 1 (chain H) (COG1005; EC 7.1.1.2): KJS94_RS09080 (WP_214447541.1, 355 aa)
- NuoN, NADH:ubiquinone oxidoreductase subunit 2 (chain N) (COG1007; EC 7.1.1.2): KJS94_RS09045 (WP_214447546.1, 458 aa)
- NuoM, NADH:ubiquinone oxidoreductase subunit 4 (chain M) (COG1008; EC 7.1.1.2): KJS94_RS09050 (WP_214447545.1, 485 aa)
- NuoL, Membrane H+-translocase/NADH:ubiquinone oxidoreductase subunit 5 (chain L)/Multisubunit Na+/H+ antiporter, MnhA subunit (COG1009; EC 7.1.1.2): KJS94_RS09055 (WP_239804350.1, 227 aa), KJS94_RS09060 (WP_239804351.1, 438 aa), KJS94_RS14630 (WP_214448226.1, 450 aa)
- NuoG, NADH dehydrogenase/NADH:ubiquinone oxidoreductase 75 kD subunit (chain G) (COG1034; EC 7.1.1.2): KJS94_RS09085 (WP_214447540.1, 372 aa)
- NuoI, Formate hydrogenlyase subunit 6/NADH:ubiquinone oxidoreductase 23 kD subunit (chain I) (COG1143; EC 7.1.1.2): KJS94_RS09075 (WP_214447542.1, 181 aa)
- NuoF, NADH:ubiquinone oxidoreductase, NADH-binding 51 kD subunit (chain F) (COG1894; EC 7.1.1.2): KJS94_RS09095 (WP_214447538.1, 451 aa)
- NuoE, NADH:ubiquinone oxidoreductase 24 kD subunit (chain E) (COG1905; EC 7.1.1.2): KJS94_RS09105 (WP_214447536.1, 165 aa)
Not found in this genome: NDUFA12 (COG3761)

Pathway or system: NADH dehydrogenase.
